A KEGG organism pathway
Organism: Meriones unguiculatus (Mongolian gerbil) (Eukaryotes > Animals > Mammals > Rodents)
The steps and any description are KEGG's general ones. This genome's genes are matched to them by orthology.

Reactions
- Capecitabine (JAN/USP/INN) => 5'-Deoxy-5-fluorocytidine. Capecitabine + H2O <=> 5'-Deoxy-5-fluorocytidine + 1-Pentanol + CO2 (R08220, EC 3.1.1.1). Catalysed by carboxylesterase 1: 110562839, 110562840, 110562841, 110562845, 110563352, 110565284, 110565285; carboxylesterase 2: 110540321, 110540323, 110540326, 110540327, 110545478, 110545492, 110546258, 110559744, 110559745, 110559756, 132656824.
- 5'-Deoxy-5-fluorocytidine => Doxifluridine (JP19/INN). 5'-Deoxy-5-fluorocytidine + H2O <=> 5'-Deoxy-5-fluorouridine + Ammonia (R08221, EC 3.5.4.5). Catalysed by cytidine deaminase: Cda (110544986).
- Doxifluridine (JP19/INN) => Fluorouracil (JP19/USP/INN). 5'-Deoxy-5-fluorouridine + Orthophosphate <=> 5-FU + 5-Deoxyribose-1-phosphate (R08222, EC 2.4.2.4). Catalysed by thymidine phosphorylase: Tymp (110549663).
- Fluorouracil (JP19/USP/INN) => 5,6-Dihydro-5-fluorouracil. 5-FU + NADPH + H+ <=> 5,6-Dihydro-5-fluorouracil + NADP+ (R08226, EC 1.3.1.2). Catalysed by dihydropyrimidine dehydrogenase (NADP+): Dpyd (110561851).
- 5,6-Dihydro-5-fluorouracil => alpha-Fluoro-beta-ureidopropionic acid. 5,6-Dihydro-5-fluorouracil + H2O <=> alpha-Fluoro-beta-ureidopropionic acid (R08227, EC 3.5.2.2). Catalysed by dihydropyrimidinase: Dpys (110560508).
- alpha-Fluoro-beta-ureidopropionic acid => alpha-Fluoro-beta-alanine. alpha-Fluoro-beta-ureidopropionic acid + H2O <=> alpha-Fluoro-beta-alanine + CO2 + Ammonia (R08228, EC 3.5.1.6). Catalysed by beta-ureidopropionase: Upb1 (110553857).
- Fluorouracil (JP19/USP/INN) <=> 5-Fluorouridine. 5-FU + alpha-D-Ribose 1-phosphate <=> 5-Fluorouridine + Orthophosphate (R08229, EC 2.4.2.3). Catalysed by uridine phosphorylase: Upp2 (110549544), Upp1 (110556962).
- 5-Fluorouridine => 5-Fluorouridine monophosphate. 5-Fluorouridine + ATP <=> 5-Fluorouridine monophosphate + ADP (R08232, EC 2.7.1.48). Catalysed by uridine kinase: Uck2 (110551798), Uckl1 (110553939), Uck1 (110560285).
- 5-Fluorouridine monophosphate => 5-Fluorouridine diphosphate. ATP + 5-Fluorouridine monophosphate <=> ADP + 5-Fluorouridine diphosphate (R11891, EC 2.7.4.14). Catalysed by UMP-CMP kinase: Cmpk1 (110542937).
- 5-Fluorouridine diphosphate => 5-Fluorodeoxyuridine diphosphate. 5-Fluorodeoxyuridine diphosphate + Thioredoxin disulfide + H2O <=> 5-Fluorouridine diphosphate + Thioredoxin (R11893, EC 1.17.4.1). Catalysed by ribonucleoside-diphosphate reductase subunit M1: Rrm1 (110541570); ribonucleoside-diphosphate reductase subunit M2: Rrm2b (110556931), Rrm2 (110564262).
- 5-Fluorodeoxyuridine diphosphate => 5-Fluorodeoxyuridine triphosphate. ATP + 5-Fluorodeoxyuridine diphosphate <=> ADP + 5-Fluorodeoxyuridine triphosphate (R11895, EC 2.7.4.6). Catalysed by nucleoside-diphosphate kinase: Nme4 (110548666), Nme3 (110548690), Nme7 (110549936), Nme2 (110552059), Nme1 (110552060), Nme6 (110564519), 132648361.
- 5-Fluorodeoxyuridine monophosphate => 5-Fluorodeoxyuridine diphosphate. ATP + 5-Fluorodeoxyuridine monophosphate <=> ADP + 5-Fluorodeoxyuridine diphosphate (R11892, EC 2.7.4.14). Catalysed by UMP-CMP kinase: Cmpk1.
- 5-Fluorouridine diphosphate => 5-Fluorouridine triphosphate. ATP + 5-Fluorouridine diphosphate <=> ADP + 5-Fluorouridine triphosphate (R11894, EC 2.7.4.6). Catalysed by nucleoside-diphosphate kinase: Nme4, Nme3, Nme7, Nme2, Nme1, Nme6, 132648361.
- Fluorouracil (JP19/USP/INN) <=> Floxuridine (USP/INN). 5-FU + 2-Deoxy-D-ribose 1-phosphate <=> 5-Fluorodeoxyuridine + Orthophosphate (R08230, EC 2.4.2.4). Catalysed by thymidine phosphorylase: Tymp.
- Floxuridine (USP/INN) => 5-Fluorodeoxyuridine monophosphate. 5-Fluorodeoxyuridine + ATP <=> 5-Fluorodeoxyuridine monophosphate + ADP (R08233, EC 2.7.1.21). Catalysed by thymidine kinase: Tk2 (110548289), Tk1 (110550563).
- Fluorouracil (JP19/USP/INN) => 5-Fluorouridine monophosphate. 5-FU + 5-Phospho-alpha-D-ribose 1-diphosphate <=> 5-Fluorouridine monophosphate + Diphosphate (R08231, EC 2.4.2.10). Catalysed by uridine monophosphate synthetase: Umps (110550409).
- Mercaptopurine (INN) => 6-Thiourate. 6-Mercaptopurine + 2 H2O + 2 Oxygen <=> 6-Thiourate + 2 Hydrogen peroxide (R08235, EC 1.17.3.2). Catalysed by xanthine dehydrogenase/oxidase: Xdh (110557067).
- Mercaptopurine (INN) => 6-Methylmercaptopurine. 6-Mercaptopurine + S-Adenosyl-L-methionine <=> 6-Methylmercaptopurine + S-Adenosyl-L-homocysteine (R08236, EC 2.1.1.67). Catalysed by thiopurine S-methyltransferase: Tpmt (110549714).
- 6-Methylmercaptopurine => 6-Methylthiopurine 5'-monophosphate ribonucleotide. 6-Methylmercaptopurine + 5-Phospho-alpha-D-ribose 1-diphosphate <=> 6-Methylthiopurine 5'-monophosphate ribonucleotide + Diphosphate (R08238, EC 2.4.2.8). Catalysed by hypoxanthine phosphoribosyltransferase: Hprt1 (110563135).
- Mercaptopurine (INN) => 6-Thioinosine-5'-monophosphate. 6-Mercaptopurine + 5-Phospho-alpha-D-ribose 1-diphosphate <=> 6-Thioinosine-5'-monophosphate + Diphosphate (R08237, EC 2.4.2.8). Catalysed by hypoxanthine phosphoribosyltransferase: Hprt1.
- 6-Thioinosine-5'-monophosphate => 6-Methylthiopurine 5'-monophosphate ribonucleotide. 6-Thioinosine-5'-monophosphate + S-Adenosyl-L-methionine <=> 6-Methylthiopurine 5'-monophosphate ribonucleotide + S-Adenosyl-L-homocysteine (R08239, EC 2.1.1.67). Catalysed by thiopurine S-methyltransferase: Tpmt.
- 6-Thioinosine-5'-monophosphate => 6-Thioxanthine 5'-monophosphate. 6-Thioinosine-5'-monophosphate + NAD+ + H2O <=> 6-Thioxanthine 5'-monophosphate + NADH + H+ (R08240, EC 1.1.1.205). Catalysed by IMP dehydrogenase: Impdh1 (110562959), Impdh2 (110565350).
- 6-Thioxanthine 5'-monophosphate => 6-Thioguanosine monophosphate. 6-Thioxanthine 5'-monophosphate + ATP + L-Glutamine + H2O <=> 6-Thioguanosine monophosphate + AMP + Diphosphate + L-Glutamate (R08244, EC 6.3.5.2). Catalysed by GMP synthase (glutamine-hydrolysing): Gmps (110566507).
- 6-Thioguanosine monophosphate => 6-Methylthioguanosine monophosphate. 6-Thioguanosine monophosphate + S-Adenosyl-L-methionine <=> 6-Methylthioguanosine monophosphate + S-Adenosyl-L-homocysteine (R08246, EC 2.1.1.67). Catalysed by thiopurine S-methyltransferase: Tpmt.
- 6-Mercaptopurine ribonucleoside triphosphate => 6-Thioinosine-5'-monophosphate. 6-Mercaptopurine ribonucleoside triphosphate + H2O <=> 6-Thioinosine-5'-monophosphate + Diphosphate (R08243, EC 3.6.1.66). Catalysed by XTP/dITP diphosphohydrolase: Itpa (110558618).
- Tioguanine (INN) => 6-Thioguanosine monophosphate. Thioguanine + 5-Phospho-alpha-D-ribose 1-diphosphate <=> 6-Thioguanosine monophosphate + Diphosphate (R08245, EC 2.4.2.8). Catalysed by hypoxanthine phosphoribosyltransferase: Hprt1.
- Isoniazid (JP19/USP/INN) => N-Acetylisoniazid. Acetyl-CoA + Isoniazid <=> CoA + N-Acetylisoniazid (R08248, EC 2.3.1.5). Catalysed by arylamine N-acetyltransferase: 110564517, 110564518, 110564521.
- N-Acetylisoniazid => Isonicotinic acid + Acetylhydrazine. N-Acetylisoniazid + H2O <=> Acetylhydrazine + Isonicotinic acid (R08249, EC 3.1.1.1). Catalysed by carboxylesterase 1: 110562839, 110562840, 110562841, 110562845, 110563352, 110565284, 110565285.
- Acetylhydrazine => N,N'-Diacetylhydrazine. Acetyl-CoA + Acetylhydrazine <=> CoA + N,N'-Diacetylhydrazine (R08250, EC 2.3.1.5). Catalysed by arylamine N-acetyltransferase: 110564517, 110564518, 110564521.
- Hydrazine => Acetylhydrazine. Acetyl-CoA + Hydrazine <=> CoA + Acetylhydrazine (R11902, EC 2.3.1.5). Catalysed by arylamine N-acetyltransferase: 110564517, 110564518, 110564521.
- Acetylhydrazine => Hepatotoxins. Acetylhydrazine + NADPH + H+ + Oxygen <=> Hepatotoxins + NADP+ + H2O (R11904, EC 1.14.14.-). Catalysed by cytochrome P450 family 2 subfamily E1: 110540184.
- Hepatotoxins => R-S-Glutathione. Hepatotoxins + Glutathione <=> R-S-Glutathione (R11905, EC 2.5.1.18). Catalysed by glutathione S-transferase: 110545508, 110545509, 110545510, 110545512, 110545513, Gstm4 (110545515), 110545532, Gstm3 (110545544), 110548307, 110548312, Mgst2 (110549425), Gsto2 (110550379), Gsto1 (110550383), Mgst3 (110551803), 110558691, 110558696, 110558698, Mgst1 (110558924), 110560491, 110560493, 110560494, 110560497, 132646041; glutathione S-transferase P: 110560369, 110560370.
- Isoniazid (JP19/USP/INN) => Hydrazine + Isonicotinic acid. Isoniazid + H2O <=> Isonicotinic acid + Hydrazine (R08251, EC 3.1.1.1). Catalysed by carboxylesterase 1: 110562839, 110562840, 110562841, 110562845, 110563352, 110565284, 110565285.
- Irinotecan (INN) => SN-38. Irinotecan + H2O <=> SN-38 + 1,4'-Bipiperidine-1'-carboxylic acid (R08255, EC 3.1.1.1). Catalysed by carboxylesterase 1: 110562839, 110562840, 110562841, 110562845, 110563352, 110565284, 110565285; carboxylesterase 2: 110540321, 110540323, 110540326, 110540327, 110545478, 110545492, 110546258, 110559744, 110559745, 110559756, 132656824.
- SN-38 => SN38 glucuronide. SN-38 + UDP-glucuronate <=> SN38 glucuronide + UDP (R08259, EC 2.4.1.17). Catalysed by glucuronosyltransferase: 110540486, 110541412, 110542442, 110542446, 110542799, 110542840, 110542873, 110543221, 110543424, 110544441, 110554545, 132646047, 132653185.
- SN38 glucuronide => SN-38. SN38 glucuronide + H2O <=> SN-38 + D-Glucuronate (R08260, EC 3.2.1.31). Catalysed by beta-glucuronidase: Gusb (110560955).
- NPC => SN-38. NPC + H2O <=> SN-38 + 4-Amino-1-piperidinecarboxylic acid (R08258, EC 3.1.1.1). Catalysed by carboxylesterase 1: 110562839, 110562840, 110562841, 110562845, 110563352, 110565284, 110565285; carboxylesterase 2: 110540321, 110540323, 110540326, 110540327, 110545478, 110545492, 110546258, 110559744, 110559745, 110559756, 132656824.
- Isoniazid (JP19/USP/INN) => Isonicotinoyl radical. Isoniazid + Hydrogen peroxide <=> Isonicotinoyl radical + Diimine + 2 H2O (R11906, EC 1.11.2.2). Catalysed by myeloperoxidase: Mpo (110566146).

Name of this pathway: Drug metabolism - other enzymes - Meriones unguiculatus (Mongolian gerbil)
KEGG pathway mun00983
Class: Metabolism > Xenobiotics biodegradation and metabolism
